Carbohydrate-active enzymes of one genome, by CAZy family (JGI protein ids).
Glycoside Hydrolases (GH) in 194 proteins; GlycosylTransferases (GT) in 100 proteins; Polysaccharide Lyases (PL) in 4 proteins; Carbohydrate Esterases (CE) in 18 proteins; Auxiliary Activitys (AA) in 66 proteins; Carbohydrate-Binding Modules (CBM) in 32 proteins

GH1
  505423
  530657
  250849
GH2
  514669
  534957
  474209
GH3
  505238
  514046
  148076
  488102
  506048
  426662
  514045
  82564
GH5
  464657
  383444
  491662
  458460
  374330
  571688
  198253
  505173
  158980
  517562
  52603
  564884
  455031
  485922
  385064
  457334
  398860
  253173
  498633
GH6
  385930
GH7
  403513
  498160
GH10
  373566
GH11
  505354
GH13
  376277
  373931
  469602
  457917
GH13+GH133
  571096
GH13+GT5
  451542
GH15
  458314
  509989
GH15+CBM20
  451697
GH16
  445947
  459129
  571408
  411145
  506879
  340877
  425457
  488273
  572761
  513531
  507345
  38773
  485070
  510390
  410664
  375087
  510806
  465276
  147997
  342057
  431150
GH17
  507386
  577332
  503409
  399944
  516682
  283650
  277155
  409700
GH18
  482466
  506635
  435687
  491764
  465776
  513728
  401502
  500764
GH18+CBM18
  427330
GH20
  517999
  373577
  458903
  509962
GH24
  452123
GH25
  219353
GH27
  458438
  511757
  483920
  435660
GH28
  505803
  492516
GH31
  394650
  294430
  518983
  376947
  512125
  568956
  568229
GH32
  408326
GH33
  460323
GH35
  424911
GH36
  495034
GH37
  405141
GH38
  466406
GH43
  543363
  510062
  486980
  465774
  375177
  517389
  541610
GH45
  481611
GH45+CBM1
  517370
GH47
  457323
  402891
  506802
  106027
  501124
  488198
  490370
  381022
  572528
GH51
  433046
  463643
GH53
  526334
GH55
  484955
  436384
GH62
  505478
GH63
  441275
GH64
  58959
  465024
GH65+CBMnc
  553820
GH71
  527667
  373300
  528212
  507809
GH72
  131475
  404016
  525004
GH72+CBM43
  426556
GH75
  9504
GH76
  456816
  510208
  508634
  457371
  387757
  443158
  412854
  468740
GH78
  447752
GH79
  508580
  566228
GH81
  558106
  512667
GH85
  519227
GH89
  501402
GH92
  457952
  541245
  190665
  33436
GH105
  458928
GH114
  377611
  54321
GH125
  486420
  457758
GH128
  399452
  459776
  457194
  420804
  392158
GH130
  459025
GH132
  373615
GH135
  390246
GH152
  376701
GHnc
  564782
  408085
  515332
  509274
  26748
  4183
  484520
  389125
  574142
  465636
GT1
  492501
  535491
  34270
  383857
  382791
  419369
  473246
GT2
  457045
  529178
  510405
  486827
  431291
  157568
  456885
  567693
  399238
  448597
  416723
  449451
GT3
  458219
GT4
  572246
  432973
  514795
  475007
  388573
GT8
  457454
  371666
  374787
  567044
  343480
GT15
  404668
  377200
  485138
GT20
  392336
  420584
  415959
  577204
GT21
  376341
GT22
  571427
  292876
  448001
  455419
GT24
  552384
GT25
  379852
GT32
  547474
  570308
GT33
  509901
GT34
  394842
  453185
  393124
  231302
GT35
  431408
GT39
  278440
  396314
  490420
GT41
  15183
GT48
  162584
GT50
  515945
GT57
  526382
  573523
GT58
  49656
GT59
  498709
GT62
  456972
  494087
  388746
GT66
  573540
GT69
  170757
  217138
  512056
  507466
  565695
  541448
GT76
  383075
GT90
  463207
  492754
  465089
  524914
GTnc
  390476
  348897
  454356
  380318
  517419
  485622
  362918
  503103
  516746
  496200
  443269
  458602
  534601
  488274
  458954
  407432
  568376
  511561
  511140
  565945
  450552
  504156
PL1
  509366
  467195
  441179
PL3
  487008
CE1
  140399
CE3
  527521
CE4
  155243
  456699
  567143
  515845
  390942
CE5
  540556
  458529
  383645
  372375
CE9
  511934
  467804
CE16
  395430
  438959
CEnc
  488002
AA1
  464310
  439564
  518033
  379150
  119587
  526160
  464861
  485094
  525918
  414674
  376094
  440209
  384451
  498085
AA2
  399033
  553807
  540658
  523849
  455727
  510879
  383013
  507785
  417552
AA3
  516247
  401442
  452276
  512238
  512068
  403161
  463817
  429014
  404082
  404538
  503681
  459650
  434188
  448750
  459240
  557809
  379028
  452328
  22679
AA5
  192037
AA6
  479016
AA7
  486736
AA8
  558316
AA9
  477588
  480659
  468162
  473485
  363919
  566044
AA9+CBM1
  460140
  510880
AA11
  124546
  460747
  399630
  377685
  458377
AA12
  396866
AA14
  393162
AA16+CBM1
  466267
CBM18
  8979
  359085
  180614
CBM18+AA1
  511609
CBM18+AA7
  461970
CBM18+CBM18
  384695
CBM18+CBM18+CBM18+AA5
  505179
CBM18+CE4+CBM18+CBM18
  566889
CBM18+GH16
  568200
CBM21
  168865
CBM32+CBM32+AA5
  427029
CBM48
  524907
CBM48+GH13
  461999
CBM50
  466529
  338218
  403892
CBM50+CBM50
  565066
CBM50+CBM50+CBM50+CBM18+GH18
  532521
CBM52
  412734
CBM63
  508500
CBM87+CE18
  445777
CBMnc
  504191
  384973

This is Mytilinidion resinicola CBS 304.34 v1.0 (Mytre1).